# Pseudoscourfieldia marina K-0017

Carbohydrate-active enzymes of this genome, by CAZy family (locus or protein name [GenBank protein]).
Taxonomy ID: 41886
Lineage: cellular organisms; Eukaryota; Viridiplantae; Chlorophyta; Pseudoscourfieldiophyceae; Pseudoscourfieldiales; Pseudoscourfieldiaceae; Pseudoscourfieldia
Glycoside Hydrolases (GH) in 106 proteins; GlycosylTransferases (GT) in 237 proteins; Auxiliary Activitys (AA) in 6 proteins; Carbohydrate-Binding Modules (CBM) in 43 proteins

GH1
  RI054_24g101550 [XRB20308.1]
GH2
  RI054_41g148690 [XRB25013.1]
  RI054_25g105490 [XRB20700.1]
  RI054_19g86430 [XRB18797.1]
GH3
  RI054_25g106660 [XRB20817.1]
  RI054_04g20110 [XRB12175.1]
  RI054_03g14530 [XRB11620.1]
GH5
  RI054_35g135110 [XRB23657.1]
  RI054_36g138740 [XRB24018.1]
GH13
  RI054_23g100700 [XRB20223.1]
  RI054_04g24640 [XRB12628.1]
  RI054_31g123810 [XRB22529.1]
  RI054_32g125150 [XRB22663.1]
  RI054_01g05650 [XRB10751.1]
  RI054_22g96370 (fragment) [XRB19790.1]
  RI054_01g04220 (fragment) [XRB10609.1]
  RI054_21g93800 [XRB19534.1]
  RI054_19g88250 [XRB18979.1]
GH14
  RI054_09g47120 [XRB14872.1]
  RI054_05g26980 [XRB12862.1]
GH18
  RI054_04g22590 [XRB12423.1]
GH26
  RI054_05g30200 [XRB13183.1]
GH27
  RI054_08g43480 [XRB14508.1]
  RI054_04g23260 [XRB12490.1]
  RI054_10g52170 [XRB15377.1]
  RI054_02g07480 [XRB10934.1]
GH28
  RI054_26g110570 [XRB21208.1]
  RI054_03g18700 [XRB12034.1]
GH30+CBM13
  RI054_13g66630 [XRB16819.1]
GH31
  RI054_19g85920 [XRB18746.1]
  RI054_39g145800 [XRB24724.1]
  RI054_08g44670 [XRB14627.1]
  RI054_24g101870 [XRB20340.1]
  RI054_10g53590 (fragment) [XRB15519.1]
  RI054_28g115480 [XRB21699.1]
GH32
  RI054_37g139120 [XRB24056.1]
GH33
  RI054_02g11760 [XRB11361.1]
  RI054_17g80980 [XRB18252.1]
  RI054_02g13020 [XRB11469.1]
  RI054_23g100280 [XRB20181.1]
  RI054_25g106000 [XRB20751.1]
  RI054_36g138540 [XRB23998.1]
  RI054_32g127720 [XRB22920.1]
  RI054_14g68500 [XRB17005.1]
  RI054_28g116820 [XRB21833.1]
GH35
  RI054_15g72670 [XRB17422.1]
  RI054_04g24890 [XRB12653.1]
GH36
  RI054_32g125790 [XRB22727.1]
  RI054_23g100630 (fragment) [XRB20216.1]
GH37
  RI054_21g94500 [XRB19604.1]
GH38
  RI054_07g40320 [XRB14193.1]
GH43
  RI054_02g11190 (fragment) [XRB11304.1]
  RI054_09g47500 [XRB14910.1]
  RI054_43g152000 [XRB25342.1]
GH47
  RI054_15g73160 [XRB17471.1]
  RI054_21g92310 (fragment) [XRB19385.1]
  RI054_01g06370 [XRB10823.1]
  RI054_03g17460 [XRB11912.1]
GH50
  RI054_24g103070 [XRB20460.1]
GH54
  RI054_20g89130 [XRB19067.1]
  RI054_21g94740 [XRB19628.1]
GH72+GT48
  RI054_09g46200 (fragment) [XRB14780.1]
GH77
  RI054_36g138700 [XRB24014.1]
  RI054_03g15420 (fragment) [XRB11709.1]
GH92
  RI054_13g66050 [XRB16761.1]
GH95
  RI054_40g146570 [XRB24801.1]
GH99
  RI054_17g79030 [XRB18058.1]
GH103
  RI054_28g114710 [XRB21622.1]
GH123
  RI054_04g24950 [XRB12659.1]
GH125
  RI054_10g51000 [XRB15260.1]
GH146
  RI054_02g10460 [XRB11231.1]
  RI054_37g139530 [XRB24097.1]
GH171
  RI054_08g44210 (fragment) [XRB14581.1]
GHnc
  RI054_12g63300 [XRB16486.1]
  RI054_21g92910 [XRB19445.1]
  RI054_07g39550 [XRB14116.1]
  RI054_05g30600 [XRB13223.1]
  RI054_03g18370 [XRB12001.1]
  RI054_27g112560 [XRB21407.1]
  RI054_01g01030 [XRB10290.1]
  RI054_27g111570 [XRB21308.1]
  RI054_24g102270 [XRB20380.1]
  RI054_05g30450 [XRB13208.1]
  RI054_17g81370 [XRB18291.1]
  RI054_25g107880 [XRB20939.1]
  RI054_14g69900 [XRB17145.1]
  RI054_01g04020 [XRB10589.1]
  RI054_02g11400 [XRB11325.1]
  RI054_42g150590 (fragment) [XRB25201.1]
  RI054_26g110860 [XRB21237.1]
  RI054_05g29950 [XRB13158.1]
  RI054_36g136180 [XRB23763.1]
  RI054_31g123640 [XRB22512.1]
  RI054_25g105180 [XRB20669.1]
  RI054_13g66280 [XRB16784.1]
  RI054_05g28520 [XRB13016.1]
  RI054_25g107640 [XRB20915.1]
  RI054_44g153290 [XRB25471.1]
  RI054_02g11650 [XRB11350.1]
GT1
  RI054_17g79500 [XRB18105.1]
  RI054_28g116530 [XRB21804.1]
  RI054_36g137650 [XRB23909.1]
  RI054_01g02950 [XRB10482.1]
GT2
  RI054_20g91270 [XRB19281.1]
  RI054_13g66820 [XRB16838.1]
  RI054_03g15550 [XRB11722.1]
  RI054_13g66030 [XRB16759.1]
  RI054_03g15730 [XRB11740.1]
  RI054_14g67770 [XRB16933.1]
  RI054_12g59660 [XRB16123.1]
  RI054_23g101190 [XRB20272.1]
  RI054_35g134100 [XRB23556.1]
  RI054_17g79600 [XRB18115.1]
  RI054_29g117360 (fragment) [XRB21887.1]
  RI054_09g48730 [XRB15033.1]
  RI054_31g123270 [XRB22475.1]
  RI054_15g73150 [XRB17470.1]
GT4
  RI054_37g139070 (fragment) [XRB24051.1]
  RI054_21g94100 (fragment) [XRB19564.1]
  RI054_22g95910 [XRB19744.1]
  RI054_36g138180 [XRB23962.1]
  RI054_13g64430 (fragment) [XRB16599.1]
  RI054_31g123880 [XRB22536.1]
  RI054_28g114890 (fragment) [XRB21640.1]
  RI054_15g71540 (fragment) [XRB17309.1]
  RI054_23g100100 (fragment) [XRB20163.1]
GT5
  RI054_10g52390 [XRB15399.1]
  RI054_30g119840 [XRB22133.1]
  RI054_03g14640 [XRB11631.1]
  RI054_12g62480 [XRB16405.1]
  RI054_02g10440 (fragment) [XRB11229.1]
  RI054_10g52740 (fragment) [XRB15434.1]
  RI054_07g39510 [XRB14112.1]
GT7
  RI054_20g91180 (fragment) [XRB19272.1]
  RI054_11g56280 [XRB15786.1]
GT8
  RI054_03g18870 [XRB12051.1]
  RI054_16g75310 (fragment) [XRB17686.1]
  RI054_23g98640 (fragment) [XRB20017.1]
  RI054_16g76280 [XRB17783.1]
GT10
  RI054_23g98230 [XRB19976.1]
  RI054_27g111090 [XRB21260.1]
GT11
  RI054_16g77670 [XRB17922.1]
GT13
  RI054_23g98590 [XRB20012.1]
GT14
  RI054_21g92350 [XRB19389.1]
GT15
  RI054_16g76090 [XRB17764.1]
GT19
  RI054_21g94080 [XRB19562.1]
GT20
  RI054_24g101480 [XRB20301.1]
  RI054_41g148630 [XRB25007.1]
GT21
  RI054_11g57190 [XRB15877.1]
GT22
  RI054_15g74350 [XRB17590.1]
  RI054_26g110650 [XRB21216.1]
  RI054_04g21160 [XRB12280.1]
  RI054_07g37490 [XRB13910.1]
GT23
  RI054_01g02910 [XRB10478.1]
GT24
  RI054_06g31960 [XRB13359.1]
GT25
  RI054_08g43880 [XRB14548.1]
  RI054_04g21650 [XRB12329.1]
  RI054_10g54360 (fragment) [XRB15596.1]
GT27
  RI054_41g148800 [XRB25024.1]
GT28
  RI054_18g82150 [XRB18369.1]
  RI054_02g11040 [XRB11289.1]
GT29
  RI054_28g114720 [XRB21623.1]
  RI054_43g152200 (fragment) [XRB25362.1]
  RI054_26g110270 [XRB21178.1]
  RI054_02g09870 [XRB11172.1]
  RI054_05g27020 [XRB12866.1]
  RI054_19g86390 [XRB18793.1]
  RI054_29g118590 (fragment) [XRB22009.1]
  RI054_40g146580 [XRB24802.1]
  RI054_07g40220 (fragment) [XRB14183.1]
  RI054_43g152230 [XRB25365.1]
  RI054_36g137290 (fragment) [XRB23874.1]
  RI054_08g43250 [XRB14485.1]
  RI054_12g59820 [XRB16139.1]
  RI054_21g93450 (fragment) [XRB19499.1]
  RI054_07g39200 (fragment) [XRB14081.1]
  RI054_10g50560 [XRB15216.1]
  RI054_05g28890 (fragment) [XRB13052.1]
GT29+GTnc
  RI054_04g24590 [XRB12623.1]
GT31
  RI054_02g09660 [XRB11151.1]
  RI054_12g60690 [XRB16226.1]
  RI054_16g75640 (fragment) [XRB17719.1]
  RI054_30g121090 (fragment) [XRB22258.1]
  RI054_37g140770 [XRB24221.1]
  RI054_10g52730 [XRB15433.1]
GT32
  RI054_01g00250 (fragment) [XRB10212.1]
  RI054_03g15080 (fragment) [XRB11675.1]
  RI054_10g54730 [XRB15633.1]
  RI054_14g68920 [XRB17047.1]
  RI054_04g23460 (fragment) [XRB12510.1]
  RI054_04g23790 (fragment) [XRB12543.1]
GT33
  RI054_20g88370 [XRB18991.1]
GT34
  RI054_07g37780 [XRB13939.1]
GT35
  RI054_32g127060 [XRB22854.1]
  RI054_20g90930 [XRB19247.1]
  RI054_20g88340 (fragment) [XRB18988.1]
GT41
  RI054_20g89060 [XRB19060.1]
  RI054_28g115160 (fragment) [XRB21667.1]
  RI054_18g82880 [XRB18442.1]
GT43
  RI054_18g84020 [XRB18556.1]
  RI054_16g77500 [XRB17905.1]
  RI054_01g01580 [XRB10345.1]
GT47
  RI054_22g95100 [XRB19663.1]
  RI054_26g109740 [XRB21125.1]
  RI054_12g62880 [XRB16445.1]
  RI054_23g98060 [XRB19959.1]
  RI054_16g75340 [XRB17689.1]
  RI054_41g148750 [XRB25019.1]
  RI054_42g149970 (fragment) [XRB25139.1]
  RI054_21g93570 (fragment) [XRB19511.1]
GT50
  RI054_23g101170 [XRB20270.1]
GT51
  RI054_02g08460 [XRB11031.1]
GT57
  RI054_35g135230 (fragment) [XRB23669.1]
GT58
  RI054_09g49960 [XRB15156.1]
GT60
  RI054_42g149600 [XRB25102.1]
GT64
  RI054_01g04850 [XRB10671.1]
GT66
  RI054_34g131270 [XRB23275.1]
GT71
  RI054_35g134960 [XRB23642.1]
GT76
  RI054_04g23630 [XRB12527.1]
GT77
  RI054_28g114160 [XRB21567.1]
  RI054_01g04230 [XRB10610.1]
  RI054_04g24520 [XRB12616.1]
  RI054_03g14850 [XRB11652.1]
  RI054_32g126620 (fragment) [XRB22810.1]
  RI054_18g83060 [XRB18460.1]
  RI054_09g50130 [XRB15173.1]
  RI054_04g19980 [XRB12162.1]
GT77+GT77
  RI054_37g141070 [XRB24251.1]
GT83
  RI054_28g113950 [XRB21546.1]
GT95
  RI054_28g117190 [XRB21870.1]
  RI054_04g20700 [XRB12234.1]
  RI054_07g36330 [XRB13795.1]
  RI054_31g124740 [XRB22622.1]
  RI054_38g141760 [XRB24320.1]
GT105
  RI054_31g122790 [XRB22427.1]
GT116
  RI054_16g75990 [XRB17754.1]
  RI054_16g77250 (fragment) [XRB17880.1]
  RI054_16g76740 (fragment) [XRB17829.1]
GT117
  RI054_24g103560 [XRB20508.1]
GTnc
  RI054_43g151940 [XRB25336.1]
  RI054_45g153900 [XRB25532.1]
  RI054_16g76900 [XRB17845.1]
  RI054_02g12950 [XRB11462.1]
  RI054_16g75380 (fragment) [XRB17693.1]
  RI054_26g108090 (fragment) [XRB20960.1]
  RI054_21g94820 [XRB19636.1]
  RI054_29g119080 [XRB22058.1]
  RI054_35g135260 [XRB23672.1]
  RI054_11g55510 [XRB15709.1]
  RI054_07g36460 [XRB13808.1]
  RI054_04g20930 [XRB12257.1]
  RI054_10g50570 [XRB15217.1]
  RI054_16g77110 [XRB17866.1]
  RI054_03g18640 [XRB12028.1]
  RI054_02g12850 [XRB11452.1]
  RI054_34g132890 [XRB23436.1]
  RI054_34g132730 (fragment) [XRB23421.1]
  RI054_05g25620 [XRB12726.1]
  RI054_23g99090 [XRB20062.1]
  RI054_09g46730 (fragment) [XRB14833.1]
  RI054_25g105170 (fragment) [XRB20668.1]
  RI054_25g105780 [XRB20729.1]
  RI054_17g79400 (fragment) [XRB18095.1]
  RI054_29g118100 [XRB21960.1]
  RI054_02g07340 (fragment) [XRB10920.1]
  RI054_15g71480 (fragment) [XRB17303.1]
  RI054_42g149950 [XRB25137.1]
  RI054_24g103590 [XRB20510.1]
  RI054_45g153820 [XRB25524.1]
  RI054_01g00260 [XRB10213.1]
  RI054_01g04690 [XRB10655.1]
  RI054_01g02120 [XRB10399.1]
  RI054_42g150280 [XRB25170.1]
  RI054_19g86400 [XRB18794.1]
  RI054_07g36240 [XRB13786.1]
  RI054_17g78520 (fragment) [XRB18007.1]
  RI054_23g101210 [XRB20274.1]
  RI054_08g41240 [XRB14285.1]
  RI054_45g154300 [XRB25572.1]
  RI054_32g127850 [XRB22933.1]
  RI054_05g30870 (fragment) [XRB13250.1]
  RI054_20g88930 [XRB19047.1]
  RI054_16g77580 [XRB17913.1]
  RI054_24g102210 [XRB20374.1]
  RI054_27g112400 [XRB21391.1]
  RI054_05g28700 (fragment) [XRB13033.1]
  RI054_36g137780 [XRB23922.1]
  RI054_04g24810 [XRB12645.1]
  RI054_29g119440 [XRB22093.1]
  RI054_01g05190 [XRB10705.1]
  RI054_11g57110 [XRB15869.1]
  RI054_28g115210 [XRB21672.1]
  RI054_06g33270 [XRB13489.1]
  RI054_35g134310 [XRB23577.1]
  RI054_13g63970 [XRB16553.1]
  RI054_24g103970 [XRB20548.1]
  RI054_29g118370 [XRB21987.1]
  RI054_05g29430 [XRB13106.1]
  RI054_15g73140 [XRB17469.1]
  RI054_17g79690 [XRB18124.1]
  RI054_17g77920 [XRB17947.1]
  RI054_16g76580 [XRB17813.1]
  RI054_21g92420 [XRB19396.1]
  RI054_02g09540 [XRB11139.1]
  RI054_31g122320 [XRB22380.1]
  RI054_07g37580 [XRB13919.1]
  RI054_38g143050 [XRB24449.1]
  RI054_08g43470 [XRB14507.1]
  RI054_22g97530 [XRB19906.1]
  RI054_36g136860 [XRB23831.1]
  RI054_21g93940 [XRB19548.1]
  RI054_45g154340 [XRB25576.1]
  RI054_27g113380 [XRB21489.1]
  RI054_25g105590 [XRB20710.1]
  RI054_15g71550 [XRB17310.1]
  RI054_07g38760 [XRB14037.1]
  RI054_14g70790 [XRB17234.1]
  RI054_12g62900 [XRB16447.1]
  RI054_09g49800 [XRB15140.1]
  RI054_03g17850 [XRB11951.1]
  RI054_06g34250 [XRB13587.1]
  RI054_14g71200 [XRB17275.1]
  RI054_02g10110 [XRB11196.1]
  RI054_18g83310 (fragment) [XRB18485.1]
  RI054_37g139370 [XRB24081.1]
  RI054_10g54830 [XRB15643.1]
  RI054_08g41970 [XRB14358.1]
GTnc+GTnc
  RI054_26g109220 [XRB21073.1]
  RI054_01g04930 [XRB10679.1]
  RI054_37g139540 [XRB24098.1]
  RI054_29g118380 [XRB21988.1]
  RI054_25g107860 [XRB20937.1]
AA2
  RI054_29g117930 [XRB21943.1]
  RI054_39g145240 [XRB24668.1]
  RI054_14g68370 [XRB16992.1]
AA6
  RI054_19g85910 [XRB18745.1]
AA15+CBM1+CBM1+CBM1
  RI054_01g01570 [XRB10344.1]
AAnc
  RI054_08g44240 [XRB14584.1]
CBM20
  RI054_09g46050 [XRB14765.1]
  RI054_45g153950 [XRB25537.1]
  RI054_35g134180 [XRB23564.1]
  RI054_31g124390 [XRB22587.1]
  RI054_12g59840 [XRB16141.1]
  RI054_22g95220 [XRB19675.1]
  RI054_35g134160 [XRB23562.1]
  RI054_39g145310 [XRB24675.1]
  RI054_09g48990 [XRB15059.1]
  RI054_45g154490 [XRB25591.1]
  RI054_13g66810 [XRB16837.1]
CBM20+CBM20
  RI054_42g150460 [XRB25188.1]
  RI054_45g153760 [XRB25518.1]
CBM20+CBM20+CBM20+CBM20
  RI054_20g88520 [XRB19006.1]
  RI054_45g153940 [XRB25536.1]
CBM20+CBMnc
  RI054_01g04080 [XRB10595.1]
CBM20+CBMnc+CBM20+CBMnc
  RI054_45g154500 [XRB25592.1]
CBM20+GH13
  RI054_33g129250 [XRB23073.1]
CBM25
  RI054_03g17270 [XRB11893.1]
  RI054_36g138250 [XRB23969.1]
CBM45+CBM45
  RI054_32g125140 [XRB22662.1]
CBM45+GH13
  RI054_18g83650 [XRB18519.1]
CBM48
  RI054_05g28340 [XRB12998.1]
  RI054_43g151020 [XRB25244.1]
  RI054_15g74250 [XRB17580.1]
  RI054_15g73200 [XRB17475.1]
CBM48+GH13
  RI054_32g125210 [XRB22669.1]
  RI054_33g130630 [XRB23211.1]
  RI054_28g116130 [XRB21764.1]
  RI054_23g99560 [XRB20109.1]
CBM50
  RI054_34g131150 [XRB23263.1]
  RI054_07g37590 [XRB13920.1]
CBM50+CBM50
  RI054_31g123190 [XRB22467.1]
CBM50+GH22
  RI054_09g48390 [XRB14999.1]
CBM53+CBM53
  RI054_11g57010 [XRB15859.1]
  RI054_20g88960 [XRB19050.1]
CBM53+CBM53+CBM53+GT5
  RI054_32g125190 (fragment) [XRB22667.1]
CBM53+CBM53+GT5
  RI054_45g154630 [XRB25605.1]
CBMnc
  RI054_01g03360 [XRB10523.1]